AMP biosynthesis via salvage pathway in Salana multivorans

Class: Purine metabolism. Proteins placed by automatic annotation (unreviewed entries).

Sub-pathway: AMP from ADP
Step 1 of 1: adenylate kinase (EC 2.7.4.3). Genes: adk (EDD28_1964, A0A3N2DC54)
  AMP + ATP = 2 ADP [RHEA:12973]

Sub-pathway: AMP from adenine
Step 1 of 1: adenine phosphoribosyltransferase (EC 2.4.2.7). Genes: apt (EDD28_1406, A0A3N2DAJ4)
  AMP + diphosphate = 5-phospho-alpha-D-ribose 1-diphosphate + adenine [RHEA:16609]
